Organism: Kineococcus xinjiangensis. Proteins placed by automatic annotation (unreviewed entries).

Other members. Genes: pafA (CLV92_107199, A0A2S6IKJ5)

Pathway: protein pupylation (protein modification) in Kineococcus xinjiangensis.
